Cellular respiration > tricarboxylic acid cycle > 2-oxoglutarate dehydrogenase complex > dihydrolipoamide dehydrogenase component E3
Ananas comosus, MapMan bin assignment (PLAZA 5.0)

Identifier: 2.3.4.3
Parent bin: Cellular respiration > tricarboxylic acid cycle > 2-oxoglutarate dehydrogenase complex

Genes assigned to this bin (1):
- Aco007341
